A KEGG organism pathway
Organism: Streptomyces griseoaurantiacus (Prokaryotes > Bacteria > Actinomycetota > Streptomyces)
The steps and any description are KEGG's general ones. This genome's genes are matched to them by orthology.
Only part of this genome's gene assignments is listed here.

Reaction sequence 1 (genes listed for only part of it)
Step 1: L-Glutamate => L-Glutamyl 5-phosphate. ATP + L-Glutamate <=> ADP + L-Glutamyl 5-phosphate (R00239, EC 2.7.2.11). Catalysed by glutamate 5-kinase: proB (V9K83_22205).
Step 2: L-Glutamyl 5-phosphate => L-Glutamate 5-semialdehyde. Reaction R03313.
Step 3: L-Glutamate 5-semialdehyde <=> (S)-1-Pyrroline-5-carboxylate. L-Glutamate 5-semialdehyde <=> (S)-1-Pyrroline-5-carboxylate + H2O (R03314). Non-enzymatic.
Step 4: (S)-1-Pyrroline-5-carboxylate <=> L-Proline. L-Proline + NADP+ <=> (S)-1-Pyrroline-5-carboxylate + NADPH + H+ (R01251, EC 1.5.1.2). Catalysed by pyrroline-5-carboxylate reductase: proC (V9K83_14090).

Further reactions
- N4-Acetylaminobutanal => 4-Acetamidobutanoate. N4-Acetylaminobutanal + NAD+ + H2O <=> 4-Acetamidobutanoate + NADH + H+ (R05050, EC 1.2.1.3). Catalysed by aldehyde dehydrogenase (NAD+): V9K83_04135, V9K83_12170.
- (S)-1-Pyrroline-5-carboxylate <=> L-Proline. L-Proline + NAD+ <=> (S)-1-Pyrroline-5-carboxylate + NADH + H+ (R01248, EC 1.5.1.2). Catalysed by pyrroline-5-carboxylate reductase: proC.
- L-Glutamate 5-semialdehyde => L-Glutamate. L-Glutamate 5-semialdehyde + NADP+ + H2O <=> L-Glutamate + NADPH + H+ (R13148, EC 1.2.1.88). Catalysed by 1-pyrroline-5-carboxylate dehydrogenase: pruA (V9K83_08970).
- L-Arginine => L-Ornithine. L-Arginine + 2 H2O <=> L-Ornithine + CO2 + 2 Ammonia (R13308, EC 3.5.3.27). Catalysed by arginine dihydrolase: ddaH (V9K83_28190).
- 4-Aminobutyraldehyde => 4-Aminobutanoate. 4-Aminobutyraldehyde + NADP+ + H2O <=> 4-Aminobutanoate + NADPH + H+ (R01986, EC 1.2.1.3). Catalysed by aldehyde dehydrogenase (NAD+): V9K83_04135, V9K83_12170.
- 4-Aminobutyraldehyde => 4-Aminobutanoate. 4-Aminobutyraldehyde + NAD+ + H2O <=> 4-Aminobutanoate + NADH + H+ (R02549, EC 1.2.1.3). Catalysed by aldehyde dehydrogenase (NAD+): V9K83_04135, V9K83_12170.
- L-Glutamate 5-semialdehyde => L-Glutamate. L-Glutamate 5-semialdehyde + NAD+ + H2O <=> L-Glutamate + NADH + H+ (R00245, EC 1.2.1.88). Catalysed by 1-pyrroline-5-carboxylate dehydrogenase: pruA.
- (S)-1-Pyrroline-5-carboxylate => L-Glutamate. (S)-1-Pyrroline-5-carboxylate + NAD+ + 2 H2O <=> L-Glutamate + NADH + H+ (R00707, EC 1.2.1.88). Catalysed by 1-pyrroline-5-carboxylate dehydrogenase: pruA.
- L-1-Pyrroline-3-hydroxy-5-carboxylate => Hydroxyproline. Hydroxyproline + NAD+ <=> L-1-Pyrroline-3-hydroxy-5-carboxylate + NADH + H+ (R03291, EC 1.5.1.2). Catalysed by pyrroline-5-carboxylate reductase: proC.
- L-1-Pyrroline-3-hydroxy-5-carboxylate => Hydroxyproline. Hydroxyproline + NADP+ <=> L-1-Pyrroline-3-hydroxy-5-carboxylate + NADPH + H+ (R03293, EC 1.5.1.2). Catalysed by pyrroline-5-carboxylate reductase: proC.
- L-4-Hydroxyglutamate semialdehyde => L-erythro-4-Hydroxyglutamate. L-erythro-4-Hydroxyglutamate + NADH + H+ <=> L-4-Hydroxyglutamate semialdehyde + NAD+ + H2O (R05051, EC 1.2.1.88). Catalysed by 1-pyrroline-5-carboxylate dehydrogenase: pruA.
- L-1-Pyrroline-3-hydroxy-5-carboxylate => L-erythro-4-Hydroxyglutamate. L-1-Pyrroline-3-hydroxy-5-carboxylate + NAD+ + 2 H2O <=> L-erythro-4-Hydroxyglutamate + NADH + H+ (R04444, EC 1.2.1.88). Catalysed by 1-pyrroline-5-carboxylate dehydrogenase: pruA.
- L-1-Pyrroline-3-hydroxy-5-carboxylate => L-erythro-4-Hydroxyglutamate. L-1-Pyrroline-3-hydroxy-5-carboxylate + NADP+ + 2 H2O <=> L-erythro-4-Hydroxyglutamate + NADPH + H+ (R04445, EC 1.2.1.88). Catalysed by 1-pyrroline-5-carboxylate dehydrogenase: pruA.
- Peptide => L-Proline. Peptide + H2O <=> L-Proline + Peptide (R00135, EC 3.4.11.5). Catalysed by proline iminopeptidase: pip (V9K83_06430).

Other genes on the map
- speB (V9K83_21470): guanidinobutyrase / D-arginase [K25365; EC 3.5.3.7, 3.5.3.10]

Name of this pathway: Arginine and proline metabolism - Streptomyces griseoaurantiacus
KEGG pathway sgrs00330
Class: Metabolism > Amino acid metabolism

Modules complete in this genome
- Proline biosynthesis, glutamate => proline (M00015)
- Proline metabolism (M00972)
